One subsystem of AGORA2 Bifidobacterium breve ACS 071 V Sch8b, a genome-scale metabolic model of Bifidobacterium breve ACS 071 V Sch8b, version 2.01: 4 reactions and 5 genes.

- Adenine + 5-Phospho-alpha-D-ribose 1-diphosphate -> AMP + Diphosphate in the cytosol. Adenine Phosphoribosyltransferase (EC 2.4.2.7, 2.4.2.8), encoded by HMPREF9228_RS04045 or WP_014483740.1.
- Guanine + 5-Phospho-alpha-D-ribose 1-diphosphate -> GMP + Diphosphate in the cytosol. Guanine Phosphoribosyltransferase (EC 2.4.2.22, 2.4.2.7, 2.4.2.8), encoded by HMPREF9228_RS07490.
- Hypoxanthine + 5-Phospho-alpha-D-ribose 1-diphosphate -> IMP + Diphosphate in the cytosol. Hypoxanthine Phosphoribosyltransferase (Hypoxanthine) (EC 2.4.2.8), encoded by HMPREF9228_RS07490.
- 5-Phospho-alpha-D-ribose 1-diphosphate + uracil -> Diphosphate + UMP in the cytosol. uracil phosphoribosyltransferase (EC 2.4.2.9), encoded by (WP_015439273.1 or HMPREF9228_RS08960) and unknown gene.

Subsystem: Nucleotide salvage pathway